Riboflavin biosynthesis in Rosa chinensis

Class: Cofactor biosynthesis. Proteins placed by automatic annotation (unreviewed entries).

Sub-pathway: 5-amino-6-(D-ribitylamino)uracil from GTP
Step 1 of 4: GTP cyclohydrolase II (EC 3.5.4.25). Genes: RchiOBHm_Chr5g0062711 (A0A2P6QI89), RchiOBHm_Chr2g0112291 (A0A2P6RQ61)
  GTP + 4 H2O = 2,5-diamino-6-hydroxy-4-(5-phosphoribosylamino)-pyrimidine + formate + 2 phosphate + 3 H(+) [RHEA:23704]
Step 3 of 4: 5-amino-6-(5-phosphoribosylamino)uracil reductase (EC 1.1.1.193). Genes: RchiOBHm_Chr3g0447811 (A0A2P6R513)
  5-amino-6-(5-phospho-D-ribitylamino)uracil + NADP(+) = 5-amino-6-(5-phospho-D-ribosylamino)uracil + NADPH + H(+) [RHEA:17845]
  5-amino-6-(5-phospho-D-ribosylamino)uracil + H2O = 5,6-diaminouracil + D-ribose 5-phosphate [RHEA:55020]
  2,5-diamino-6-hydroxy-4-(5-phosphoribosylamino)-pyrimidine + H2O = 2,5,6-triamino-4-hydroxypyrimidine + D-ribose 5-phosphate [RHEA:23436]

Sub-pathway: riboflavin from 2-hydroxy-3-oxobutyl phosphate and 5-amino-6-(D-ribitylamino)uracil
Step 1 of 2: 6,7-dimethyl-8-ribityllumazine synthase (EC 2.5.1.78). Genes: RchiOBHm_Chr7g0214271 (A0A2P6PB73), RchiOBHm_Chr7g0227511 (A0A2P6PEM6), RchiOBHm_Chr2g0084411 (A0A2P6RHT9)
  (2S)-2-hydroxy-3-oxobutyl phosphate + 5-amino-6-(D-ribitylamino)uracil = 6,7-dimethyl-8-(1-D-ribityl)lumazine + phosphate + 2 H2O + H(+) [RHEA:26152]

Not placed at a step:
Other members. Genes: RchiOBHm_Chr2g0122991 (A0A2P6RSX6), RchiOBHm_Chr1g0343231 (A0A2P6SE71)
